XMP biosynthesis via de novo pathway in Haloarcula amylolytica JCM 13557

Class: Purine metabolism. Proteins placed by automatic annotation (unreviewed entries).

Sub-pathway: XMP from IMP
Step 1 of 1: IMP dehydrogenase (EC 1.1.1.205). Genes: guaB (C442_08121, M0KP79)
  IMP + NAD(+) + H2O = XMP + NADH + H(+) [RHEA:11708]
